Organism: Streptomyces angustmyceticus. Proteins placed by automatic annotation (unreviewed entries).

Sub-pathway: GDP-L-fucose from GDP-alpha-D-mannose
Step 2 of 2: GDP-L-fucose synthase (EC 1.1.1.271). Genes: fcl (San01_06410, A0A5J4L5U1)
  GDP-beta-L-fucose + NADP(+) = GDP-4-dehydro-alpha-D-rhamnose + NADPH + H(+) [RHEA:18885]

Pathway: GDP-L-fucose biosynthesis via de novo pathway (nucleotide-sugar biosynthesis) in Streptomyces angustmyceticus.
